Pathway: Aminoacyl-tRNA biosynthesis - Endomicrobium proavitum
KEGG pathway epo00970
Organism: Endomicrobium proavitum (Prokaryotes > Bacteria > Elusimicrobiota > Endomicrobium)
Genes are placed on KEGG's reference pathway by orthology. The organism may not use every step.
Class: Genetic Information Processing > Translation

## Reactions
- L-Asparaginyl-tRNA(Asn) => L-Aspartyl-tRNA(Asn). L-Asparaginyl-tRNA(Asn) + L-Glutamate + Orthophosphate + ADP <=> L-Aspartyl-tRNA(Asn) + L-Glutamine + ATP + H2O (R04212, EC 6.3.5.6). Catalysed by aspartyl-tRNA(Asn)/glutamyl-tRNA(Gln) amidotransferase subunit A: gatA (Epro_0823); aspartyl-tRNA(Asn)/glutamyl-tRNA(Gln) amidotransferase subunit B: gatB (Epro_0822); aspartyl-tRNA(Asn)/glutamyl-tRNA(Gln) amidotransferase subunit C: gatC (Epro_0825).
- L-Glutamate => L-Glutamyl-tRNA(Gln). ATP + L-Glutamate + tRNA(Gln) <=> AMP + Diphosphate + L-Glutamyl-tRNA(Gln) (R03651, EC 6.1.1.24). Catalysed by nondiscriminating glutamyl-tRNA synthetase: gltX (Epro_1237).
- Glutaminyl-tRNA => L-Glutamyl-tRNA(Gln). Glutaminyl-tRNA + L-Glutamate + Orthophosphate + ADP <=> L-Glutamyl-tRNA(Gln) + L-Glutamine + ATP + H2O (R03905, EC 6.3.5.7). Catalysed by aspartyl-tRNA(Asn)/glutamyl-tRNA(Gln) amidotransferase subunit A: gatA; aspartyl-tRNA(Asn)/glutamyl-tRNA(Gln) amidotransferase subunit B: gatB; aspartyl-tRNA(Asn)/glutamyl-tRNA(Gln) amidotransferase subunit C: gatC.
- L-Glutamate => L-Glutamyl-tRNA(Glu). tRNA(Glu) + L-Glutamate + ATP <=> L-Glutamyl-tRNA(Glu) + Diphosphate + AMP (R05578, EC 6.1.1.24). Catalysed by nondiscriminating glutamyl-tRNA synthetase: gltX.

## Other genes on the map
- Epro_tRNA18: tRNA-Ala [K14218]
- Epro_tRNA30: tRNA-Ala [K14218]
- Epro_tRNA32: tRNA-Ala [K14218]
- Epro_tRNA17: tRNA-Arg [K14219]
- Epro_tRNA3: tRNA-Arg [K14219]
- Epro_tRNA34: tRNA-Arg [K14219]
- Epro_tRNA39: tRNA-Arg [K14219]
- Epro_tRNA27: tRNA-Asn [K14220]
- Epro_tRNA6: tRNA-Asp [K14221]
- Epro_tRNA14: tRNA-Cys [K14222]
- Epro_tRNA23: tRNA-Cys [K14222]
- Epro_tRNA26: tRNA-Gln [K14223]
- Epro_tRNA28: tRNA-Gln [K14223]
- Epro_tRNA31: tRNA-Glu [K14224]
- Epro_tRNA42: tRNA-Glu [K14224]
- Epro_tRNA1: tRNA-Gly [K14225]
- Epro_tRNA36: tRNA-Gly [K14225]
- Epro_tRNA4: tRNA-Gly [K14225]
- Epro_tRNA40: tRNA-His [K14226]
- Epro_tRNA29: tRNA-Ile [K14227]
- Epro_tRNA10: tRNA-Leu [K14228]
- Epro_tRNA12: tRNA-Leu [K14228]
- Epro_tRNA19: tRNA-Leu [K14228]
- Epro_tRNA2: tRNA-Leu [K14228]
- Epro_tRNA46: tRNA-Leu [K14228]
- Epro_tRNA11: tRNA-Lys [K14229]
- Epro_tRNA41: tRNA-Lys [K14229]
- Epro_tRNA13: tRNA-Met [K14230]
- Epro_tRNA25: tRNA-Met [K14230]
- Epro_tRNA8: tRNA-Met [K14230]
- Epro_tRNA7: tRNA-Phe [K14231]
- Epro_tRNA16: tRNA-Pro [K14232]
- Epro_tRNA45: tRNA-Pro [K14232]
- Epro_tRNA5: tRNA-Pro [K14232]
- Epro_tRNA20: tRNA-Ser [K14233]
- Epro_tRNA21: tRNA-Ser [K14233]
- Epro_tRNA22: tRNA-Ser [K14233]
- Epro_tRNA24: tRNA-Ser [K14233]
- Epro_tRNA33: tRNA-Thr [K14234]
- Epro_tRNA37: tRNA-Thr [K14234]
- Epro_tRNA44: tRNA-Thr [K14234]
- Epro_tRNA38: tRNA-Trp [K14235]
- Epro_tRNA35: tRNA-Tyr [K14236]
- Epro_tRNA15: tRNA-Val [K14237]
- Epro_tRNA43: tRNA-Val [K14237]
- Epro_tRNA9: tRNA-Val [K14237]
